A KEGG organism pathway
Organism: Streptomyces dengpaensis (Prokaryotes > Bacteria > Actinomycetota > Streptomyces)
Projected from a reference pathway through KEGG orthologs, so not all of it need apply to this organism.

[Reaction sequence 1 (genes listed for only part of it)]
(1) Phenylacetic acid => Phenylacetyl-CoA. ATP + Phenylacetic acid + CoA <=> AMP + Diphosphate + Phenylacetyl-CoA (R02539, EC 6.2.1.30). Catalysed by phenylacetate-CoA ligase: paaF (C4B68_37015).
(2) Phenylacetyl-CoA => 2-(1,2-Epoxy-1,2-dihydrophenyl)acetyl-CoA. Phenylacetyl-CoA + Oxygen + NADPH + H+ <=> 2-(1,2-Epoxy-1,2-dihydrophenyl)acetyl-CoA + H2O + NADP+ (R09838, EC 1.14.13.149). Catalysed by ring-1,2-phenylacetyl-CoA epoxidase subunit PaaA: C4B68_19665; ring-1,2-phenylacetyl-CoA epoxidase subunit PaaB: C4B68_19670; ring-1,2-phenylacetyl-CoA epoxidase subunit PaaC: paaI (C4B68_19675); ring-1,2-phenylacetyl-CoA epoxidase subunit PaaD: paaJ (C4B68_19680); ring-1,2-phenylacetyl-CoA epoxidase subunit PaaE: C4B68_19685.
(3) 2-(1,2-Epoxy-1,2-dihydrophenyl)acetyl-CoA <=> 2-Oxepin-2(3H)-ylideneacetyl-CoA (R09837, EC 5.3.3.18). Catalysed by 2-(1,2-epoxy-1,2-dihydrophenyl)acetyl-CoA isomerase: C4B68_13860, C4B68_22765.
(4) 2-Oxepin-2(3H)-ylideneacetyl-CoA => 3-Oxo-5,6-dehydrosuberyl-CoA semialdehyde. Reaction R09836. No gene is listed for this step.
(5) 3-Oxo-5,6-dehydrosuberyl-CoA semialdehyde => 3-Oxo-5,6-dehydrosuberyl-CoA. Reaction R09820. No gene is listed for this step.
(6) 3-Oxo-5,6-dehydrosuberyl-CoA => 5-Carboxy-2-pentenoyl-CoA. 3-Oxo-5,6-dehydrosuberyl-CoA + CoA <=> 5-Carboxy-2-pentenoyl-CoA + Acetyl-CoA (R09839, EC 2.3.1.223). Catalysed by 2-(1,2-epoxy-1,2-dihydrophenyl)acetyl-CoA isomerase: C4B68_13860, C4B68_22765.
(7) 5-Carboxy-2-pentenoyl-CoA => (3S)-3-Hydroxyadipyl-CoA. 5-Carboxy-2-pentenoyl-CoA + H2O <=> (3S)-3-Hydroxyadipyl-CoA (R06942, EC 4.2.1.17). Catalysed by enoyl-CoA hydratase: C4B68_11970.
(8) (3S)-3-Hydroxyadipyl-CoA => 3-Oxoadipyl-CoA. (3S)-3-Hydroxyadipyl-CoA + NAD+ <=> 3-Oxoadipyl-CoA + NADH + H+ (R06941, EC 1.1.1.157). Catalysed by 3-hydroxybutyryl-CoA dehydrogenase: C4B68_06480, C4B68_12380, C4B68_19640, C4B68_32915.
(9) 3-Oxoadipyl-CoA => Succinyl-CoA. Reaction R00829. No gene is listed for this step.

[Reaction sequence 2 (genes listed for only part of it)]
(1) trans-Cinnamate => cis-3-(3-Carboxyethenyl)-3,5-cyclohexadiene-1,2-diol. trans-Cinnamate + Oxygen + NADH + H+ <=> cis-3-(3-Carboxyethenyl)-3,5-cyclohexadiene-1,2-diol + NAD+ (R06783, EC 1.14.12.19). Catalysed by 3-phenylpropionate/trans-cinnamate dioxygenase ferredoxin reductase component: C4B68_19810, C4B68_27465, C4B68_29630, C4B68_38265; 3-phenylpropionate/trans-cinnamate dioxygenase ferredoxin component: C4B68_30800, C4B68_37370.
(2) cis-3-(3-Carboxyethenyl)-3,5-cyclohexadiene-1,2-diol => trans-2,3-Dihydroxycinnamate. Reaction R06785. No gene is listed for this step.
(3) From the substrate of step 1: trans-Cinnamate => trans-3-Hydroxycinnamate. Reaction R06781. No gene is listed for this step.
(4) trans-3-Hydroxycinnamate => trans-2,3-Dihydroxycinnamate. trans-3-Hydroxycinnamate + Oxygen + NADH + H+ <=> trans-2,3-Dihydroxycinnamate + H2O + NAD+ (R06787, EC 1.14.13.127). Catalysed by 3-(3-hydroxy-phenyl)propionate hydroxylase: C4B68_19760.
(5) trans-2,3-Dihydroxycinnamate => 2-Hydroxy-6-ketononatrienedioate. Reaction R06788. No gene is listed for this step.
(6) 2-Hydroxy-6-ketononatrienedioate => 2-Hydroxy-2,4-pentadienoate. Reaction R06789. No gene is listed for this step.
(7) 2-Hydroxy-2,4-pentadienoate => 4-Hydroxy-2-oxopentanoate. 2-Hydroxy-2,4-pentadienoate + H2O <=> 4-Hydroxy-2-oxopentanoate (R02601, EC 4.2.1.80). Catalysed by 2-keto-4-pentenoate hydratase: C4B68_37450.
(8) 4-Hydroxy-2-oxopentanoate => Acetaldehyde. Acetaldehyde + Pyruvate <=> 4-Hydroxy-2-oxopentanoate (R00750, EC 4.1.3.39). Catalysed by 4-hydroxy 2-oxovalerate aldolase: dmpG (C4B68_37440).
(9) Acetaldehyde <=> Acetyl-CoA. Acetaldehyde + CoA + NAD+ <=> Acetyl-CoA + NADH + H+ (R00228, EC 1.2.1.10). Catalysed by acetaldehyde dehydrogenase: C4B68_37445.

[Further reactions]
* 3-(3-Hydroxyphenyl)propanoic acid => 3-(2,3-Dihydroxyphenyl)propanoate. 3-(3-Hydroxyphenyl)propanoic acid + Oxygen + NADH + H+ <=> 3-(2,3-Dihydroxyphenyl)propanoate + H2O + NAD+ (R06786, EC 1.14.13.127). Catalysed by 3-(3-hydroxy-phenyl)propionate hydroxylase: C4B68_19760.
* Phenylpropanoate => cis-3-(Carboxy-ethyl)-3,5-cyclo-hexadiene-1,2-diol. Phenylpropanoate + Oxygen + NADH + H+ <=> cis-3-(Carboxy-ethyl)-3,5-cyclo-hexadiene-1,2-diol + NAD+ (R06782, EC 1.14.12.19). Catalysed by 3-phenylpropionate/trans-cinnamate dioxygenase ferredoxin reductase component: C4B68_19810, C4B68_27465, C4B68_29630, C4B68_38265; 3-phenylpropionate/trans-cinnamate dioxygenase ferredoxin component: C4B68_30800, C4B68_37370.
* Phenylpyruvate <=> L-Phenylalanine. L-Phenylalanine + 2-Oxoglutarate <=> Phenylpyruvate + L-Glutamate (R00694, EC 2.6.1.1, 2.6.1.9). Catalysed by aspartate aminotransferase: C4B68_16355; histidinol-phosphate aminotransferase: hisC (C4B68_20300), C4B68_29920, C4B68_31075.
* Phenylpyruvate => 2-Hydroxyphenylacetate. Phenylpyruvate + Oxygen <=> 2-Hydroxyphenylacetate + CO2 (R01372, EC 1.13.11.27). Catalysed by 4-hydroxyphenylpyruvate dioxygenase: hppD (C4B68_25040).
* 2-Phenylacetamide => Phenylacetic acid. 2-Phenylacetamide + H2O <=> Phenylacetic acid + Ammonia (R02540, EC 3.5.1.4). Catalysed by amidase: C4B68_03720, C4B68_03940, C4B68_07285, C4B68_16655.
* L-Phenylalanine => 2-Phenylacetamide. L-Phenylalanine + Oxygen <=> 2-Phenylacetamide + CO2 (R00698, EC 1.11.1.21). Catalysed by catalase-peroxidase: katG (C4B68_04505), katG (C4B68_05850).
* Phenethylamine <=> Phenylacetaldehyde. Phenethylamine + Oxygen + H2O <=> Phenylacetaldehyde + Ammonia + Hydrogen peroxide (R02613, EC 1.4.3.21). Catalysed by primary-amine oxidase: C4B68_09095.

Name of this pathway: Phenylalanine metabolism - Streptomyces dengpaensis
KEGG pathway sdx00360
Class: Metabolism > Amino acid metabolism
